Gluconeogenesis in Gluconacetobacter takamatsuzukensis

Class: Carbohydrate biosynthesis. Proteins placed by automatic annotation (unreviewed entries).

Member: triose-phosphate isomerase (EC 5.3.1.1). Genes: tpiA (HLH27_04690, A0A7W4KCA7)
  D-glyceraldehyde 3-phosphate = dihydroxyacetone phosphate [RHEA:18585]
Member: phosphoenolpyruvate carboxykinase (ATP) (EC 4.1.1.49). Genes: pckA (HLH27_00630, A0A7W4KAT8)
  oxaloacetate + ATP = phosphoenolpyruvate + ADP + CO2 [RHEA:18617]
